# Folate biosynthesis - Candidatus Methylomirabilis oxygeniifera
KEGG pathway mox00790
Organism: Candidatus Methylomirabilis oxygeniifera (Prokaryotes > Bacteria > Bacteria incertae sedis > Methylomirabilis)
Projected from a reference pathway through KEGG orthologs, so not all of it need apply to this organism.
Class: Metabolism > Metabolism of cofactors and vitamins

[PreQ1 biosynthesis, GTP => 7-Aminomethyl-7-deazaguanine (module M00988, partly present)]
1. GTP => Formamidopyrimidine nucleoside triphosphate. GTP + H2O <=> Formamidopyrimidine nucleoside triphosphate (R00428, EC 3.5.4.16). Catalysed by GTP cyclohydrolase IA: folE (DAMO_0692).
2. Formamidopyrimidine nucleoside triphosphate => 2,5-Diaminopyrimidine nucleoside triphosphate. Formamidopyrimidine nucleoside triphosphate + H2O <=> 2,5-Diaminopyrimidine nucleoside triphosphate + Formate (R05046, EC 3.5.4.16). Catalysed by GTP cyclohydrolase IA: folE.
3. 2,5-Diaminopyrimidine nucleoside triphosphate <=> 2,5-Diamino-6-(5'-triphosphoryl-3',4'-trihydroxy-2'-oxopentyl)-amino-4-oxopyrimidine (R05048, EC 3.5.4.16). Catalysed by GTP cyclohydrolase IA: folE.
4. 2,5-Diamino-6-(5'-triphosphoryl-3',4'-trihydroxy-2'-oxopentyl)-amino-4-oxopyrimidine => 7,8-Dihydroneopterin 3'-triphosphate. 7,8-Dihydroneopterin 3'-triphosphate + H2O <=> 2,5-Diamino-6-(5'-triphosphoryl-3',4'-trihydroxy-2'-oxopentyl)-amino-4-oxopyrimidine (R04639, EC 3.5.4.16). Catalysed by GTP cyclohydrolase IA: folE.
5. 7,8-Dihydroneopterin 3'-triphosphate => 6-Carboxy-5,6,7,8-tetrahydropterin. Reaction R09959. No gene is listed for this step.
6. 6-Carboxy-5,6,7,8-tetrahydropterin => 7-Carboxy-7-carbaguanine. 6-Carboxy-5,6,7,8-tetrahydropterin <=> 7-Carboxy-7-carbaguanine + Ammonia (R10002, EC 4.3.99.3). Catalysed by 7-carboxy-7-deazaguanine synthase: DAMO_3114.
7. 7-Carboxy-7-carbaguanine => 7-Cyano-7-carbaguanine. 2 ATP + Ammonia + 7-Carboxy-7-carbaguanine <=> 2 AMP + 2 Diphosphate + 7-Cyano-7-carbaguanine (R09978, EC 6.3.4.20). Catalysed by 7-cyano-7-deazaguanine synthase: queC (DAMO_3113).
8. 7-Cyano-7-carbaguanine => 7-Aminomethyl-7-carbaguanine. 7-Aminomethyl-7-carbaguanine + 2 NADP+ <=> 7-Cyano-7-carbaguanine + 2 NADPH + 2 H+ (R07605, EC 1.7.1.13). Catalysed by 7-cyano-7-deazaguanine reductase: queF (DAMO_1263).

[Molybdenum cofactor biosynthesis, GTP => molybdenum cofactor (module M00880, partly present)]
1. GTP => (8S)-3',8-Cyclo-7,8-dihydroguanosine 5'-triphosphate. GTP + S-Adenosyl-L-methionine + Reduced acceptor <=> (8S)-3',8-Cyclo-7,8-dihydroguanosine 5'-triphosphate + 5'-Deoxyadenosine + L-Methionine + Acceptor (R09394, EC 4.1.99.22). Catalysed by GTP 3',8-cyclase: moaA (DAMO_2375).
2. (8S)-3',8-Cyclo-7,8-dihydroguanosine 5'-triphosphate => Precursor Z. (8S)-3',8-Cyclo-7,8-dihydroguanosine 5'-triphosphate + H2O <=> Precursor Z + Diphosphate (R11372, EC 4.6.1.17). Catalysed by cyclic pyranopterin monophosphate synthase: moaC (DAMO_1147).
3. Precursor Z => Molybdopterin. Precursor Z + 2 Thiocarboxy-[sulfur-carrier protein] <=> Molybdopterin + 2 Sulfur-carrier protein (R09395, EC 2.8.1.12). Catalysed by molybdopterin synthase catalytic subunit: moaE (DAMO_1226).
4. Molybdopterin => Adenylated molybdopterin. ATP + Molybdopterin <=> Diphosphate + Adenylated molybdopterin (R09726, EC 2.7.7.75). Catalysed by molybdopterin adenylyltransferase: moaB (DAMO_0691).
5. Adenylated molybdopterin => Molybdoenzyme molybdenum cofactor. Reaction R09735. No gene is listed for this step.

[Further reactions]
  6-(Hydroxymethyl)-7,8-dihydropterin => 6-Hydroxymethyl-7,8-dihydropterin diphosphate. ATP + 6-(Hydroxymethyl)-7,8-dihydropterin <=> AMP + 6-Hydroxymethyl-7,8-dihydropterin diphosphate (R03503, EC 2.7.6.3). Catalysed by 2-amino-4-hydroxy-6-hydroxymethyldihydropteridine diphosphokinase: folK (DAMO_2312).
  6-(Hydroxymethyl)-7,8-dihydropterin => Dihydropteroate. 6-(Hydroxymethyl)-7,8-dihydropterin + 4-Aminobenzoate <=> Dihydropteroate + H2O (R03066, EC 2.5.1.15). Catalysed by dihydropteroate synthase: folP (DAMO_1564).
  6-Hydroxymethyl-7,8-dihydropterin diphosphate => Dihydropteroate. 6-Hydroxymethyl-7,8-dihydropterin diphosphate + 4-Aminobenzoate <=> Diphosphate + Dihydropteroate (R03067, EC 2.5.1.15). Catalysed by dihydropteroate synthase: folP.
  Dihydropteroate => Dihydrofolate. ATP + Dihydropteroate + L-Glutamate <=> ADP + Orthophosphate + Dihydrofolate (R02237, EC 6.3.2.12, 6.3.2.17). Catalysed by dihydrofolate synthase / folylpolyglutamate synthase: folC (DAMO_1989).
  GTP => 2,5-Diamino-6-(5-phospho-D-ribosylamino)pyrimidin-4(3H)-one. GTP + 4 H2O <=> Formate + 2,5-Diamino-6-(5-phospho-D-ribosylamino)pyrimidin-4(3H)-one + 2 Orthophosphate (R00425, EC 3.5.4.25). Catalysed by 3,4-dihydroxy 2-butanone 4-phosphate synthase / GTP cyclohydrolase II: ribBA (DAMO_1428).
  4-(beta-D-Ribofuranosyl)aniline 5'-phosphate + 6-Hydroxymethyl-7,8-dihydropterin diphosphate => N-[(7,8-Dihydropterin-6-yl)methyl]-4-(beta-D-ribofuranosyl)aniline 5'-phosphate. 6-Hydroxymethyl-7,8-dihydropterin diphosphate + 4-(beta-D-Ribofuranosyl)aniline 5'-phosphate <=> N-[(7,8-Dihydropterin-6-yl)methyl]-4-(beta-D-ribofuranosyl)aniline 5'-phosphate + Diphosphate (R10339, EC 2.5.1.105). Catalysed by 7,8-dihydropterin-6-yl-methyl-4-(beta-D-ribofuranosyl)aminobenzene 5'-phosphate synthase: DAMO_1944.
  Tetrahydrofolate <=> THF-L-glutamate. ATP + Tetrahydrofolate + L-Glutamate <=> ADP + Orthophosphate + THF-L-glutamate (R00942, EC 6.3.2.17). Catalysed by dihydrofolate synthase / folylpolyglutamate synthase: folC.
  4a-Hydroxytetrahydrobiopterin => Dihydrobiopterin. 4a-Hydroxytetrahydrobiopterin <=> Dihydrobiopterin + H2O (R04734, EC 4.2.1.96). Catalysed by 4a-hydroxytetrahydrobiopterin dehydratase: DAMO_2649.
  7,8-Dihydrobiopterin => Tetrahydrobiopterin. Tetrahydrobiopterin + NADP+ <=> 7,8-Dihydrobiopterin + NADPH + H+ (R11765, EC 1.5.1.33). Catalysed by pteridine reductase: DAMO_0882.
  Molybdoenzyme molybdenum cofactor => Guanylyl molybdenum cofactor. Molybdoenzyme molybdenum cofactor + GTP <=> Guanylyl molybdenum cofactor + Diphosphate (R11581, EC 2.7.7.77). Catalysed by molybdenum cofactor guanylyltransferase: mobA (DAMO_2576).
  Chorismate => 4-Amino-4-deoxychorismate. Chorismate + L-Glutamine <=> 4-Amino-4-deoxychorismate + L-Glutamate (R01716, EC 2.6.1.85). Catalysed by para-aminobenzoate synthetase component I: DAMO_2144.
  Biopterin => Tetrahydrobiopterin. Tetrahydrobiopterin + 2 NADP+ <=> Biopterin + 2 NADPH + 2 H+ (R01812, EC 1.5.1.33). Catalysed by pteridine reductase: DAMO_0882.
  5,6,7,8-Tetrahydromethanopterin => Tetrahydrosarcinapterin. ATP + 5,6,7,8-Tetrahydromethanopterin + L-Glutamate <=> ADP + Orthophosphate + Tetrahydrosarcinapterin (R09594, EC 6.3.2.33). Catalysed by tetrahydromethanopterin:alpha-L-glutamate ligase: conserved hypothetical protein (DAMO_0462).
  5-Phospho-alpha-D-ribose 1-diphosphate + 4-Hydroxybenzoate => 4-(beta-D-Ribofuranosyl)phenol 5'-phosphate. 5-Phospho-alpha-D-ribose 1-diphosphate + 4-Hydroxybenzoate <=> 4-(beta-D-Ribofuranosyl)phenol 5'-phosphate + CO2 + Diphosphate (R11102, EC 2.4.2.54). Catalysed by beta-ribofuranosylaminobenzene 5'-phosphate synthase: DAMO_0470.
  Biopterin => 7,8-Dihydrobiopterin. 7,8-Dihydrobiopterin + NADP+ <=> Biopterin + NADPH + H+ (R12644, EC 1.5.1.33). Catalysed by pteridine reductase: DAMO_0882.
  THF-polyglutamate <=> THF-polyglutamate. ATP + THF-polyglutamate(n) + L-Glutamate <=> ADP + Orthophosphate + THF-polyglutamate(n+1) (R04241, EC 6.3.2.17). Catalysed by dihydrofolate synthase / folylpolyglutamate synthase: folC.

[Compounds on the reference map, across all species]
GTP; Tetrahydrofolate; 5-Phospho-alpha-D-ribose 1-diphosphate; 4-Hydroxybenzoate; Chorismate; Glycolaldehyde; Dihydrobiopterin; Tetrahydrobiopterin; Dihydrofolate; Folate; 4-Aminobenzoate; Sepiapterin; Dihydropteroate; 5,6,7,8-Tetrahydromethanopterin; 6-(Hydroxymethyl)-7,8-dihydropterin; 2,5-Diamino-6-(5-phospho-D-ribosylamino)pyrimidin-4(3H)-one; Pyrimidodiazepine; 7,8-Dihydrobiopterin; THF-polyglutamate; 6-Pyruvoyltetrahydropterin; 6-Lactoyl-5,6,7,8-tetrahydropterin; 6-Hydroxymethyl-7,8-dihydropterin diphosphate; 7,8-Dihydroneopterin; 7,8-Dihydroneopterin 3'-triphosphate; Formamidopyrimidine nucleoside triphosphate; 2,5-Diaminopyrimidine nucleoside triphosphate; Molybdopterin; Dihydroneopterin phosphate; Neopterin; 7,8-Dihydromethanopterin; 2,5-Diamino-6-(5'-triphosphoryl-3',4'-trihydroxy-2'-oxopentyl)-amino-4-oxopyrimidine; Biopterin; THF-L-glutamate; 4-Amino-4-deoxychorismate; 4a-Hydroxytetrahydrobiopterin; 7-Cyano-7-carbaguanine; 7-Aminomethyl-7-carbaguanine; Molybdoenzyme molybdenum cofactor; Precursor Z; Tetrahydrosarcinapterin; Adenylated molybdopterin; Guanylyl molybdenum cofactor; 6-Carboxy-5,6,7,8-tetrahydropterin; 7-Carboxy-7-carbaguanine; L-threo-Tetrahydrobiopterin; 4-(beta-D-Ribofuranosyl)aniline 5'-phosphate; N-[(7,8-Dihydropterin-6-yl)methyl]-4-(beta-D-ribofuranosyl)aniline 5'-phosphate; 7,8-Dihydroneopterin 2'-phosphate; 7,8-Dihydroneopterin 2',3'-cyclic phosphate; 5,6,7,8-Tetrahydromonapterin; 7,8-Dihydromonapterin; 7,8-Dihydroxanthopterin; 7,8-Dihydromonapterin 3'-triphosphate; 4-(beta-D-Ribofuranosyl)phenol 5'-phosphate; (8S)-3',8-Cyclo-7,8-dihydroguanosine 5'-triphosphate; Cytidylyl molybdenum cofactor; Thio-molybdenum cofactor; 6-(1'-Hydroxy-2'-oxopropyl)-tetrahydropterin

[Related pathways]
  Purine metabolism; Benzoate degradation; Phenylalanine, tyrosine and tryptophan biosynthesis; One carbon pool by folate; Methane metabolism
